Arginine biosynthesis - Pseudomonas fuscovaginae
KEGG pathway pfuv00220
Organism: Pseudomonas fuscovaginae (Prokaryotes > Bacteria > other Gammaproteobacteria > Pseudomonas)
The steps and any description are KEGG's general ones. This genome's genes are matched to them by orthology.
Only part of this genome's gene assignments is listed here.
Class: Metabolism > Amino acid metabolism

[Ornithine biosynthesis, glutamate => ornithine (module M00028, complete in this genome)]
Step 1: L-Glutamate => N-Acetyl-L-glutamate. Acetyl-CoA + L-Glutamate <=> CoA + N-Acetyl-L-glutamate (R00259, EC 2.3.1.1). Catalysed by amino-acid N-acetyltransferase: argA (NLK61_15025).
Step 2: N-Acetyl-L-glutamate => N-Acetyl-L-glutamate 5-phosphate. ATP + N-Acetyl-L-glutamate <=> ADP + N-Acetyl-L-glutamate 5-phosphate (R02649, EC 2.7.2.8). Catalysed by acetylglutamate kinase: argB (NLK61_14100).
Step 3: N-Acetyl-L-glutamate 5-phosphate => N-Acetyl-L-glutamate 5-semialdehyde. N-Acetyl-L-glutamate 5-semialdehyde + Orthophosphate + NADP+ <=> N-Acetyl-L-glutamate 5-phosphate + NADPH + H+ (R03443, EC 1.2.1.38). Catalysed by N-acetyl-gamma-glutamyl-phosphate reductase: argC (NLK61_16605).
Step 4: N-Acetyl-L-glutamate 5-semialdehyde => N-Acetylornithine. Reaction R02283.
Step 5: N-Acetylornithine => L-Ornithine. N-Acetylornithine + H2O <=> Acetate + L-Ornithine (R00669, EC 3.5.1.16). Catalysed by acetylornithine deacetylase: argE (NLK61_15020), argE (NLK61_20685), argE (NLK61_24635).

[Ornithine-ammonia cycle (module M00978, partly present)]
Step 1: Ammonia => L-Glutamine. Reaction R00253.
Step 2: L-Glutamine => Carbamoyl phosphate. 2 ATP + L-Glutamine + HCO3- + H2O <=> 2 ADP + Orthophosphate + L-Glutamate + Carbamoyl phosphate (R00575, EC 6.3.5.5). Catalysed by carbamoyl-phosphate synthase large subunit: carB (NLK61_17455); carbamoyl-phosphate synthase small subunit: carA (NLK61_17450).
Step 3: Carbamoyl phosphate => L-Citrulline. Carbamoyl phosphate + L-Ornithine <=> Orthophosphate + L-Citrulline (R01398, EC 2.1.3.3). Catalysed by ornithine carbamoyltransferase: argF (NLK61_19300).
Step 4: L-Citrulline => N-(L-Arginino)succinate. Reaction R01954.
Step 5: N-(L-Arginino)succinate => L-Arginine. N-(L-Arginino)succinate <=> Fumarate + L-Arginine (R01086, EC 4.3.2.1). Catalysed by argininosuccinate lyase: argH (NLK61_14670).
Step 6: L-Arginine => CO2 + Ammonia. Reaction R13308.

[Further reactions]
- N-Acetyl-L-citrulline => L-Citrulline. N-Acetyl-L-citrulline + H2O <=> Acetate + L-Citrulline (R09107, EC 3.5.1.16). Catalysed by acetylornithine deacetylase: argE.
- L-Glutamate <=> Ammonia. L-Glutamate + NADP+ + H2O <=> 2-Oxoglutarate + Ammonia + NADPH + H+ (R00248, EC 1.4.1.4). Catalysed by glutamate dehydrogenase (NADP+): gdhA (NLK61_09205).
- L-Arginine <=> L-Citrulline. L-Arginine + H2O <=> L-Citrulline + Ammonia (R00552, EC 3.5.3.6). Catalysed by arginine deiminase: arcA (NLK61_06905).
- L-Glutamine => Ammonia. L-Glutamine + H2O <=> L-Glutamate + Ammonia (R00256, EC 3.5.1.2, 6.3.5.5). Catalysed by glutaminase: glsB (NLK61_08640); carbamoyl-phosphate synthase large subunit: carB; carbamoyl-phosphate synthase small subunit: carA.
- Urea-1-carboxylate => CO2. Urea-1-carboxylate + H2O <=> 2 CO2 + 2 Ammonia (R00005, EC 3.5.1.54). Catalysed by allophanate hydrolase: atzF (NLK61_09510).
- Urea => Ammonia + HCO3-. Urea + 2 H2O <=> HCO3- + 2 Ammonia (R13420, EC 3.5.1.5). Catalysed by urease subunit alpha: ureC (NLK61_10455); urease subunit gamma: ureA (NLK61_10435).

[Modules complete in this genome]
- Ornithine biosynthesis, glutamate => ornithine (M00028)
